A KEGG organism pathway
Organism: Leptogranulimonas caecicola (Prokaryotes > Bacteria > Actinomycetota > Leptogranulimonas)
Derived from the reference map by orthology, which does not show that the pathway is active here.

[Reaction sequence 1 (genes listed for only part of it)]
Step 1: Pyruvate => (R)-2-Methylmalate. Reaction R07399. No gene is listed for this step.
Step 2: (R)-2-Methylmalate <=> 2-Methylmaleate. (R)-2-Methylmalate <=> 2-Methylmaleate + H2O (R03896, EC 4.2.1.35). Catalysed by 3-isopropylmalate/(R)-2-methylmalate dehydratase large subunit: ATTO_02590; 3-isopropylmalate/(R)-2-methylmalate dehydratase small subunit: ATTO_02600.
Step 3: 2-Methylmaleate <=> D-erythro-3-Methylmalate. 2-Methylmaleate + H2O <=> D-erythro-3-Methylmalate (R03898, EC 4.2.1.35). Catalysed by 3-isopropylmalate/(R)-2-methylmalate dehydratase large subunit: ATTO_02590; 3-isopropylmalate/(R)-2-methylmalate dehydratase small subunit: ATTO_02600.
Step 4: D-erythro-3-Methylmalate <=> 2-Oxobutanoate. 2-Oxobutanoate + CO2 + NADH + H+ <=> D-erythro-3-Methylmalate + NAD+ (R00994, EC 1.1.1.85). Catalysed by 3-isopropylmalate dehydrogenase: leuB (ATTO_02610).

The pathway described above: C5-Branched dibasic acid metabolism - Leptogranulimonas caecicola
KEGG pathway lcal00660
Class: Metabolism > Carbohydrate metabolism
